One subsystem of EMBL GEMs Terasakiella pusilla DSM 6293, a genome-scale metabolic model of Terasakiella pusilla DSM 6293: 5 reactions and 1 gene.
The model file names no subsystems; reactions are grouped by the subsystem or pathway that their identifiers have in BiGG, VMH, KEGG or MetaCyc, so a group may be only a fragment of its pathway.

1. 4 hydroxyphenylacetate 3 monooxygenase FADH2, EC 1.14.14.9
   FADH2 + O2 + 4-Hydroxyphenylacetate -> FAD + H2O + 3-4-Dihydroxyphenylacetate  (cytosol)

2. 3 4 dihydroxyphenylacetate 2 3 dioxygenase, EC 1.13.11.15
   O2 + 3-4-Dihydroxyphenylacetate -> H+ + 2-Hydroxy-5-carboxymethylmuconate-Semialdehyde  (cytosol)

3. 4 carboxy 2 hydroxymuconate 6 semialdehyde dehydrogenase, EC 1.2.1.60
   H2O + NAD+ + 2-Hydroxy-5-carboxymethylmuconate-Semialdehyde -> 2 H+ + NADH + 5-Carboxymethyl-2-hydroxymuconate  (cytosol)

4. 5 carboxymethyl 2 hydroxymuconate delta isomerase, EC 5.3.3.10
   5-Carboxymethyl-2-hydroxymuconate -> 5-Carboxy-2-oxohept-3-enedioate  (cytosol)

5. 5 carboxy 2 oxohept 3 enedioate decarboxylation
   H+ + 5-Carboxy-2-oxohept-3-enedioate -> CO2 + 2-Hydroxyhepta-2-4-dienedioate  (cytosol)
   Genes: WP_028878440.1

Subsystem: 4 hydroxyphenylacetate catabolism